# NOD-like receptor signaling pathway - Rhinichthys klamathensis goyatoka (western speckled dace)
KEGG pathway rkg04621
Organism: Rhinichthys klamathensis goyatoka (western speckled dace) (Eukaryotes > Animals > Fishes > Cypriniformes)
The steps and any description are KEGG's general ones. This genome's genes are matched to them by orthology.
Class: Organismal Systems > Immune system

Specific families of pattern recognition receptors are responsible for detecting various pathogens and generating innate immune responses. The intracellular NOD-like receptor (NLR) family contains more than 20 members in mammals and plays a pivotal role in the recognition of intracellular ligands. NOD1 and NOD2, two prototypic NLRs, sense the cytosolic presence of the bacterial peptidoglycan fragments that escaped from endosomal compartments, driving the activation of NF-{kappa}B and MAPK, cytokine production and apoptosis. On the other hand, a different set of NLRs induces caspase-1 activation through the assembly of multiprotein complexes called inflammasomes. The activated of caspase-1 regulates maturation of the pro-inflammatory cytokines IL-1B, IL-18 and drives pyroptosis.

## Interactions and regulation (reference wiring, genes placed by orthology)
* sugt1 activates nod1.
* nod1 activates atg16l1 and ripk2.
* atg16l1 binds atg12.
* atg16l1 activates gabarapa group (gabarapa, gabarapb, gabarapl2, map1lc3b, map1lc3a, map1lc3cl, zgc:92606).
* atg12 activates gabarapa group.
* ripk2 activates ikbkg.
* ikbkg binds chuk.
* chuk activates nfkbiaa by phosphorylation.
* nfkbiaa dissociates from nfkb1/rela.
* nfkb1/rela activates il1b, il6, tnfa and cxcl8a/cxcl8b.3/cxcl19.
* ripk2 activates tab2/tab3 and traf3.
* traf3 activates ikbke.
* ikbke binds tbk1 and tank.
* ikbke activates irf3/irf7 by phosphorylation.
* irf3/irf7 activates ifnphi1/ifnphi3.
* tab2/tab3 binds map3k7.
* map3k7 activates chuk, mapk1/mapk3, mapk8b/mapk10/mapk9 and mapk12b group (mapk12b, mapk11, mapk14b, mapk13, mapk14a, mapk12a, zgc:171775) by phosphorylation.
* mapk1/mapk3 activates june/jun by phosphorylation.
* june/jun activates il1b, il6, tnfa and cxcl8a/cxcl8b.3/cxcl19.
* mapk12b group activates june/jun by phosphorylation.
* mapk8b/mapk10/mapk9 activates june/jun by phosphorylation.
* sharpin group (sharpin, rbck1, si:dkey-181m9.8, 130089381 [RNF31]) activates ripk2 by ubiquitination.
* xiap activates ripk2 by ubiquitination.
* birc2 activates ripk2 by ubiquitination.
* trip6 activates ripk2.
* card9 activates ripk2.
* traf2a group (traf2a, traf5, traf6, 130088204 [TRAF2]) activates ripk2.
* tnfaip3 activates ripk2.
* nod2 activates mavs.
* mavs activates traf3.
* erbin inhibits nod2.
* nod2 activates ripk2, atg12 and atg16l1.
* nlrx1 inhibits mavs.
* ATP activates p2rx7.
* pycard activates caspa.
* irf9 binds stat1b group (stat1b, stat1a, stat2, 130072594 [STAT1]).
* Calcium cation activates casr group (casr, gprc6a, 130088368 [GPRC6A], 130091951 [GPRC6A]).
* casr group activates plcb4a group (plcb4a, plcb3, plcb2, 130075785 [PLCB]).
* plcb4a group activates D-myo-Inositol 1,4,5-trisphosphate.
* D-myo-Inositol 1,4,5-trisphosphate activates itpr1b group (itpr1b, itpr1a, itpr2, itpr3).
* itpr1b group activates Calcium cation.
* pycard binds caspa.
* casp10 group (casp10, casp22, casp20, 130101272 [CASP8], 130101352 [CASP8]) activates caspa.
* casp10 group binds fadd.
* tlr4bb/tlr4al/130083095 [TLR4] activates myd88.
* myd88 activates irak4.
* irak4 binds traf6.
* irak4 activates ikbkg.
* nfkbiaa activates nfkb1/rela by dissociation.
* traf6 binds ikbkg.
* ifnphi1/ifnphi3 activates crfb2.
* crfb2 activates jak1/130096828 [JAK1] and tyk2.
* jak1/130096828 [JAK1] binds tyk2.
* jak1/130096828 [JAK1] activates stat1b group.
* nampt2/nampt1 activates cybb.
* cybb binds cyba.
* L-Homocysteine activates cybb.
* ripk1l/ripk3 activates dnm1l/si:dkey-32e23.4.
* dhx33 binds mavs.
* mavs binds mfn1b/mfn1a/mfn2.
* txnipa/txnipb binds txna/txnb/txn2.
* sugt1 binds hsp90aa1.2/hsp90aa1.1/hsp90ab1.
* caspa activates il1b.
* rhoaa group (rhoaa, rhoab, rhocb, rhoca, rhoac, 130072741 [RHOA]) activates pkn1a group (pkn1a, pkn1b, pkn2a, pkn2b).
* sting1 activates tbk1.
* tbk1 activates irf3/irf7 and nfkb1/rela.
* nfkb1/rela activates ifnphi1/ifnphi3.

## Genes
* il6 (130069051): interleukin-6 [K05405]
* antxr1d (130069316): anthrax toxin receptor 1 isoform X1 [K20909]
* mapk12b (130069579): mitogen-activated protein kinase 12b [K04441; EC 2.7.11.24]
* mapk11 (130069580): mitogen-activated protein kinase 11 [K04441; EC 2.7.11.24]
* nod2 (130069756): nucleotide-binding oligomerization domain-containing protein 2 isoform X1 [K10165]
* traf3 (130069886): TNF receptor-associated factor 3 isoform X1 [K03174]
* ikbke (130069939): inhibitor of nuclear factor kappa-B kinase subunit epsilon [K07211; EC 2.7.11.10]
* 130070256: guanylate-binding protein 1/3/4/7 [K20899]
* gbp2 (130070257): guanylate-binding protein 1 [K20899]
* 130070258: guanylate-binding protein 1/3/4/7 [K20899]
* 130070260: guanylate-binding protein 1/3/4/7 [K20899]
* 130070273: guanylate-binding protein 1/3/4/7 [K20899]
* 130070289: guanylate-binding protein 1/3/4/7 [K20899]
* ifnphi1 (130070297): interferon phi 1 [K05414]
* ifnphi3 (130070313): interferon phi 3 [K05414]
* txna (130070769): thioredoxin-like [K03671]
* pkn2a (130070957): serine/threonine-protein kinase N2 [K23691; EC 2.7.11.13]
* rela (130071070): transcription factor p65 [K04735]
* ripk3 (130071099): receptor-interacting serine/threonine-protein kinase 3 [K08847; EC 2.7.11.1]
* gabarapa (130071236): GABA(A) receptor-associated protein a [K08341]
* mapk8b (130071353): mitogen-activated protein kinase 8 isoform X1 [K04440; EC 2.7.11.24]
* cxcl8a (130071384): interleukin-8 isoform X1 [K10030]
* mfn1b (130071446): mitofusin-1b [K21356; EC 3.6.5.-]
* mapk14b (130071804): mitogen-activated protein kinase 14B isoform X1 [K04441; EC 2.7.11.24]
* nek7 (130071976): serine/threonine-protein kinase Nek7 [K20876; EC 2.7.11.34]
* p2rx7 (130072368): P2X purinoceptor 7 [K05220]
* stat1b (130072558): signal transducer and activator of transcription 1b isoform X1 [K11220]
* 130072594: signal transducer and activator of transcription 1 [K11220]
* panx1b (130072636): pannexin-1b [K03443]
* card9 (130072666): LOW QUALITY PROTEIN: caspase recruitment domain-containing protein 9 [K12794]
* 130072741: Ras homolog gene family, member A [K04513]
* brcc3 (130073603): lys-63-specific deubiquitinase BRCC36 [K11864; EC 3.4.19.-]
* tbk1 (130075331): serine/threonine-protein kinase TBK1 [K05410; EC 2.7.11.10]
* xiap (130075600): E3 ubiquitin-protein ligase XIAP isoform X1 [K04725; EC 2.3.2.27]
* gabarapb (130075635): GABA(A) receptor-associated protein b [K08341]
* sugt1 (130075650): protein SGT1 homolog isoform X1 [K12795]
* ctsbb (130075742): cathepsin Bb [K01363; EC 3.4.22.1]
* plcb4a (130075784): phosphatidylinositol phospholipase C, beta [K05858; EC 3.1.4.11]
* 130075785: phosphatidylinositol phospholipase C, beta [K05858; EC 3.1.4.11]
* nampt2 (130075956): nicotinamide phosphoribosyltransferase 2 [K03462; EC 2.4.2.12]
* si:dkey-181m9.8 (130076052): uncharacterized protein si:dkey-181m9.8 isoform X1 [K11974; EC 2.3.2.31]
* erbin (130076560): erbin isoform X1 [K12796]
* june (130076949): junE proto-oncogene, AP-1 transcription factor subunit [K04448]
* traf6 (130077123): TNF receptor-associated factor 6 [K03175; EC 2.3.2.27]
* casp10 (130077242): caspase-8 [K04398; EC 3.4.22.61]
* rbck1 (130077325): ranBP-type and C3HC4-type zinc finger-containing protein 1 isoform X1 [K10630; EC 2.3.2.31]
* dhx33 (130077416): ATP-dependent RNA helicase DHX33 [K17820; EC 5.6.2.6]
* tank (130077464): TRAF family member-associated NF-kappa-B activator [K12650]
* trpm7 (130077514): transient receptor potential cation channel subfamily M member 7 isoform X1 [K04982; EC 2.7.11.1]
* atg16l1 (130077656): autophagy-related protein 16-1 isoform X1 [K17890]
* tab2 (130077856): TGF-beta-activated kinase 1 and MAP3K7-binding protein 2 isoform X1 [K04404]
* plcb3 (130078051): 1-phosphatidylinositol 4,5-bisphosphate phosphodiesterase beta-3 isoform X1 [K05858; EC 3.1.4.11]
* irf9 (130078072): interferon regulatory factor 9 [K04693]
* antxr1b (130078405): anthrax toxin receptor 1 [K20909]
* 130078463: voltage-dependent anion-selective channel protein 2-like [K15040]
* nampt1 (130080053): nicotinamide phosphoribosyltransferase [K03462; EC 2.4.2.12]
* irf3 (130080583): interferon regulatory factor 3 isoform X1 [K05411]
* antxr1c (130080640): anthrax toxin receptor 1 [K20909]
* pkn2b (130081257): serine/threonine-protein kinase N2 isoform X1 [K23691; EC 2.7.11.13]
* bcl2l1 (130081696): bcl-2-like protein 1 [K04570]
* ikbkg (130081706): NF-kappa-B essential modulator isoform X1 [K07210]
* cxcl8b.3 (130081725): interleukin-8b.3 [K10030]
* cxcl19 (130081727): C-X-C motif chemokine 19 [K10030]
* mfn2 (130082042): mitofusin-2 [K06030; EC 3.6.5.-]
* antxr1a (130082079): anthrax toxin receptor 1 [K20909]
* si:dkey-32e23.4 (130082086): dynamin-1-like protein isoform X1 [K17065; EC 3.6.5.5]
* hsp90aa1.2 (130082323): heat shock protein 90, alpha (cytosolic), class A member 1, tandem duplicate 2 [K04079]
* hsp90aa1.1 (130082324): heat shock protein HSP 90-alpha 1 [K04079]
* casr (130082525): extracellular calcium-sensing receptor [K04612]
* mavs (130083058): mitochondrial antiviral-signaling protein [K12648]
* tlr4bb (130083093): toll-like receptor 4b, duplicate b [K10160]
* tlr4al (130083094): toll-like receptor 4a, like [K10160]
* 130083095: toll-like receptor 4 [K10160]
* vdac2 (130083111): voltage-dependent anion-selective channel protein 2 [K15040]
* itpr1b (130083516): inositol 1,4,5-trisphosphate receptor type 1 isoform X1 [K04958]
* myd88 (130083832): myeloid differentiation primary response protein MyD88 [K04729]
* bcl2a (130084029): apoptosis regulator Bcl-2a [K02161]
* mcu (130084299): calcium uniporter protein, mitochondrial [K20858]
* zgc:171775 (130084652): STKc_p38 domain-containing protein [K04441; EC 2.7.11.24]
* sting1 (130084762): stimulator of interferon genes protein [K12654]
* pkn1a (130084925): serine/threonine-protein kinase N1 isoform X1 [K06071; EC 2.7.11.13]
* antxr2a (130085012): ANTXR cell adhesion molecule 2a [K20909]
* map1lc3b (130085192): microtubule-associated proteins 1A/1B light chain 3B [K10435]
* cybb (130085553): NADPH oxidase 2 [K21421; EC 1.-.-.-]
* map1lc3a (130085587): microtubule-associated proteins 1A/1B light chain 3A [K10435]
* plcb2 (130085702): 1-phosphatidylinositol 4,5-bisphosphate phosphodiesterase beta-2 isoform X1 [K05858; EC 3.1.4.11]
* gabarapl2 (130085991): gamma-aminobutyric acid receptor-associated protein-like 2 [K08341]
* irf7 (130086007): interferon regulatory factor 7 isoform X1 [K09447]
* tab3 (130086130): TGF-beta-activated kinase 1 and MAP3K7-binding protein 3 [K12793]
* itpr3 (130086199): inositol 1,4,5-trisphosphate receptor type 3 [K04960]
* irak4 (130086517): interleukin-1 receptor-associated kinase 4 [K04733; EC 2.7.11.1]
* tyk2 (130086585): non-receptor tyrosine-protein kinase TYK2 [K11219; EC 2.7.10.2]
* prkcdb (130086710): protein kinase C, delta b [K06068; EC 2.7.11.13]
* cyba (130086886): cytochrome b-245, alpha polypeptide [K08009]
* antxr2b (130087150): ANTXR cell adhesion molecule 2b [K20909]
* prkcda (130087502): protein kinase C, delta a [K06068; EC 2.7.11.13]
* itpr1a (130087534): inositol 1,4,5-trisphosphate receptor type 1 isoform X1 [K04958]
* stat2 (130087560): signal transducer and activator of transcription 2 [K11221]
* tnfa (130087928): tumor necrosis factor a (TNF superfamily, member 2) [K03156]
* txnipa (130087968): thioredoxin interacting protein a [K20910]
* mapk1 (130088093): mitogen-activated protein kinase 1 [K04371; EC 2.7.11.24]
* 130088204: TNF receptor-associated factor 2 [K03173; EC 2.3.2.27]
* 130088368: G protein-coupled receptor family C group 6 member A [K04622]
* pstpip1a (130088928): proline-serine-threonine phosphatase-interacting protein 1a [K12804]
* 130089381: E3 ubiquitin-protein ligase RNF31 [K11974; EC 2.3.2.31]
* chuk (130089640): inhibitor of nuclear factor kappa-B kinase subunit alpha [K04467; EC 2.7.11.10]
* map1lc3cl (130089726): microtubule-associated proteins 1A/1B light chain 3C [K10435]
* traf2a (130089827): TNF receptor-associated factor 2 isoform X1 [K03173; EC 2.3.2.27]
* ywhae2 (130090475): tyrosine 3-monooxygenase/tryptophan 5-monooxygenase activation protein, epsilon polypeptide 2 [K06630]
* mapk3 (130090659): mitogen-activated protein kinase 3 [K04371; EC 2.7.11.24]
* mapk10 (130090761): mitogen-activated protein kinase 10 isoform X1 [K04440; EC 2.7.11.24]
* gprc6a (130090899): G-protein coupled receptor family C group 6 member A [K04622]
* jak1 (130091126): tyrosine-protein kinase JAK1 [K11217; EC 2.7.10.2]
* tp53bp1 (130091214): TP53-binding protein 1 isoform X1 [K20915]
* trip6 (130091441): thyroid receptor-interacting protein 6 isoform X1 [K12792]
* nod1 (130091525): nucleotide-binding oligomerization domain-containing protein 1 [K08727]
* rhoaa (130091644): rho-related GTP-binding protein RhoA-A [K04513]
* mapk13 (130091708): mitogen-activated protein kinase 13 [K04441; EC 2.7.11.24]
* map3k7 (130091778): mitogen-activated protein kinase kinase kinase 7 isoform X1 [K04427; EC 2.7.11.25]
* casp22 (130091915): caspase-22 [K04398; EC 3.4.22.61]
* 130091951: G protein-coupled receptor family C group 6 member A [K04622]
* rhoab (130094564): rho-related GTP-binding protein RhoA-B [K04513]
* rhocb (130094565): rho-related GTP-binding protein RhoA-D [K04513]
* mapk14a (130094634): mitogen-activated protein kinase 14A isoform X1 [K04441; EC 2.7.11.24]
* itpr2 (130094764): inositol 1,4,5-trisphosphate receptor type 2 isoform X1 [K04959]
* mapk12a (130094797): mitogen-activated protein kinase 12 [K04441; EC 2.7.11.24]
* il1b (130094933): interleukin-1 beta [K04519]
* tnfaip3 (130095213): tumor necrosis factor alpha-induced protein 3 [K11859; EC 3.4.19.12]
* mapk9 (130095375): mitogen-activated protein kinase 9 isoform X1 [K04440; EC 2.7.11.24]
* nfkb1 (130095637): nuclear factor NF-kappa-B p105 subunit [K02580]
* nfkbiaa (130096089): nuclear factor of kappa light polypeptide gene enhancer in B-cells inhibitor, alpha a [K04734]
* jun (130096106): transcription factor AP-1 [K04448]
* hsp90ab1 (130096170): heat shock protein HSP 90-beta [K04079]
* birc2 (130096507): baculoviral IAP repeat-containing protein 2 [K16060]
* bcl2b (130096571): apoptosis regulator Bcl-2 [K02161]
* nlrx1 (130096743): NLR family member X1 [K12653]
* ywhae1 (130096781): tyrosine 3-monooxygenase/tryptophan 5-monooxygenase activation protein, epsilon polypeptide 1 isoform X1 [K06630]
* 130096828: tyrosine-protein kinase JAK1-like [K11217; EC 2.7.10.2]
* vdac1 (130096845): voltage-dependent anion-selective channel protein 1 [K05862]
* ripk2 (130097217): receptor-interacting serine/threonine-protein kinase 2 [K08846; EC 2.7.11.1]
* fadd (130097277): protein FADD [K02373]
* panx1a (130097724): pannexin-1a isoform X1 [K03443]
* mfn1a (130098389): mitofusin-1 isoform X1 [K21356; EC 3.6.5.-]
* sharpin (130099645): ranBP-type and C3HC4-type zinc finger-containing protein 1 [K20894]
* ripk1l (130099777): receptor-interacting serine/threonine-protein kinase 1 [K02861; EC 2.7.11.1]
* stat1a (130100395): signal transducer and activator of transcription 1a [K11220]
* pycard (130100672): apoptosis-associated speck-like protein containing a CARD [K12799]
* caspa (130100674): caspase a [K01370; EC 3.4.22.36]
* txnipb (130100712): thioredoxin interacting protein b isoform X1 [K20910]
* ctsba (130100776): LOW QUALITY PROTEIN: cathepsin B [K01363; EC 3.4.22.1]
* casp20 (130101234): caspase 20, apoptosis-related cysteine peptidase isoform X1 [K04398; EC 3.4.22.61]
* 130101272: caspase-8-like [K04398; EC 3.4.22.61]
* 130101352: caspase-8-like [K04398; EC 3.4.22.61]
* pstpip1b (130101563): proline-serine-threonine phosphatase-interacting protein 1b [K12804]
* traf5 (130101978): TNF receptor-associated factor 5 [K09849]
* crfb2 (130102420): cytokine receptor family member b2 [K05131]
* txnb (130102648): thioredoxin [K03671]
* zgc:92606 (130103666): gamma-aminobutyric acid receptor-associated protein-like 1 [K08341]
* atg12 (130103997): ubiquitin-like protein ATG12 [K08336]
* rhoca (130104170): ras homolog family member Ca [K04513]
* rhoac (130104215): rho-related GTP-binding protein RhoA-C [K04513]
* dnm1l (130104409): dynamin-1-like protein isoform X1 [K17065; EC 3.6.5.5]
* trpm2 (130105388): transient receptor potential cation channel subfamily M member 2 [K04977; EC 3.6.1.13]
* txn2 (130106311): thioredoxin, mitochondrial [K03671]
* pkn1b (130106313): serine/threonine-protein kinase N1b isoform X1 [K06071; EC 2.7.11.13]

## Compounds on the reference map, across all species
ATP; Calcium cation; L-Homocysteine; Potassium cation; Nitric oxide; D-myo-Inositol 1,4,5-trisphosphate

## Related pathways
* MAPK signaling pathway; Autophagy - animal; Toll-like receptor signaling pathway
